Aminoacyl-tRNA biosynthesis - Mycobacterium kokjensenii
KEGG pathway mkk00970
Organism: Mycobacterium kokjensenii (Prokaryotes > Bacteria > Actinomycetota > Mycolicibacter)
Derived from the reference map by orthology, which does not show that the pathway is active here.
Only part of this genome's gene assignments is listed here.
Class: Genetic Information Processing > Translation

## Reactions
- L-Tyrosine => L-Tyrosyl-tRNA(Tyr). ATP + L-Tyrosine + tRNA(Tyr) <=> AMP + Diphosphate + L-Tyrosyl-tRNA(Tyr) (R02918, EC 6.1.1.1). Catalysed by tyrosyl-tRNA synthetase: tyrS (MU0083_001720).
- L-Alanine => L-Alanyl-tRNA. ATP + L-Alanine + tRNA(Ala) <=> AMP + Diphosphate + L-Alanyl-tRNA (R03038, EC 6.1.1.7). Catalysed by alanyl-tRNA synthetase: alaS (MU0083_002187).
- L-Arginine => L-Arginyl-tRNA(Arg). ATP + L-Arginine + tRNA(Arg) <=> AMP + Diphosphate + L-Arginyl-tRNA(Arg) (R03646, EC 6.1.1.19). Catalysed by arginyl-tRNA synthetase: argS (MU0083_001154).
- L-Asparaginyl-tRNA(Asn) => L-Aspartyl-tRNA(Asn). L-Asparaginyl-tRNA(Asn) + L-Glutamate + Orthophosphate + ADP <=> L-Aspartyl-tRNA(Asn) + L-Glutamine + ATP + H2O (R04212, EC 6.3.5.6). Catalysed by aspartyl-tRNA(Asn)/glutamyl-tRNA(Gln) amidotransferase subunit A: gatA (MU0083_002541); aspartyl-tRNA(Asn)/glutamyl-tRNA(Gln) amidotransferase subunit B: gatB (MU0083_002536); aspartyl-tRNA(Asn)/glutamyl-tRNA(Gln) amidotransferase subunit C: gatC (MU0083_002542).
- L-Cysteine => L-Cysteinyl-tRNA(Cys). ATP + L-Cysteine + tRNA(Cys) <=> AMP + Diphosphate + L-Cysteinyl-tRNA(Cys) (R03650, EC 6.1.1.16). Catalysed by cysteinyl-tRNA synthetase: cysS (MU0083_003491).
- Glutaminyl-tRNA => L-Glutamyl-tRNA(Gln). Glutaminyl-tRNA + L-Glutamate + Orthophosphate + ADP <=> L-Glutamyl-tRNA(Gln) + L-Glutamine + ATP + H2O (R03905, EC 6.3.5.7). Catalysed by aspartyl-tRNA(Asn)/glutamyl-tRNA(Gln) amidotransferase subunit A: gatA; aspartyl-tRNA(Asn)/glutamyl-tRNA(Gln) amidotransferase subunit B: gatB; aspartyl-tRNA(Asn)/glutamyl-tRNA(Gln) amidotransferase subunit C: gatC.
- L-Histidine => L-Histidyl-tRNA(His). ATP + L-Histidine + tRNA(His) <=> AMP + Diphosphate + L-Histidyl-tRNA(His) (R03655, EC 6.1.1.21). Catalysed by histidyl-tRNA synthetase: hisS (MU0083_002208).
- L-Isoleucine => L-Isoleucyl-tRNA(Ile). ATP + L-Isoleucine + tRNA(Ile) <=> AMP + Diphosphate + L-Isoleucyl-tRNA(Ile) (R03656, EC 6.1.1.5). Catalysed by isoleucyl-tRNA synthetase: ileS (MU0083_002039).
- L-Leucine => L-Leucyl-tRNA. ATP + L-Leucine + tRNA(Leu) <=> AMP + Diphosphate + L-Leucyl-tRNA (R03657, EC 6.1.1.4). Catalysed by leucyl-tRNA synthetase: leuS (MU0083_003962).
- L-Lysine => L-Lysyl-tRNA. ATP + L-Lysine + tRNA(Lys) <=> AMP + Diphosphate + L-Lysyl-tRNA (R03658, EC 6.1.1.6). Catalysed by lysyl-tRNA synthetase, class II: lysS (MU0083_003506).
- L-Methionine => L-Methionyl-tRNA. ATP + L-Methionine + tRNA(Met) <=> AMP + Diphosphate + L-Methionyl-tRNA (R03659, EC 6.1.1.10). Catalysed by methionyl-tRNA synthetase: metG (MU0083_000902).
- L-Methionyl-tRNA + 10-Formyltetrahydrofolate <=> Tetrahydrofolate + N-Formylmethionyl-tRNA (R03940, EC 2.1.2.9). Catalysed by methionyl-tRNA formyltransferase: fmt (MU0083_002141).
- L-Phenylalanine => L-Phenylalanyl-tRNA(Phe). ATP + L-Phenylalanine + tRNA(Phe) <=> AMP + Diphosphate + L-Phenylalanyl-tRNA(Phe) (R03660, EC 6.1.1.20). Catalysed by phenylalanyl-tRNA synthetase alpha chain: pheS (MU0083_001702); phenylalanyl-tRNA synthetase beta chain: pheT (MU0083_001703).
- L-Serine => L-Seryl-tRNA(Ser). ATP + L-Serine + tRNA(Ser) <=> AMP + Diphosphate + L-Seryl-tRNA(Ser) (R03662, EC 6.1.1.11). Catalysed by seryl-tRNA synthetase: serS (MU0083_003791).
- L-Threonine => L-Threonyl-tRNA(Thr). ATP + L-Threonine + tRNA(Thr) <=> AMP + Diphosphate + L-Threonyl-tRNA(Thr) (R03663, EC 6.1.1.3). Catalysed by threonyl-tRNA synthetase: thrS (MU0083_002236).
- L-Tryptophan => L-Tryptophanyl-tRNA(Trp). ATP + L-Tryptophan + tRNA(Trp) <=> AMP + Diphosphate + L-Tryptophanyl-tRNA(Trp) (R03664, EC 6.1.1.2). Catalysed by tryptophanyl-tRNA synthetase: trpS (MU0083_002900).
- L-Aspartate => L-Aspartyl-tRNA(Asp). tRNA(Asp) + L-Aspartate + ATP <=> L-Aspartyl-tRNA(Asp) + Diphosphate + AMP (R05577, EC 6.1.1.12). Catalysed by aspartyl-tRNA synthetase: aspS (MU0083_002197).
- L-Glutamate => L-Glutamyl-tRNA(Glu). tRNA(Glu) + L-Glutamate + ATP <=> L-Glutamyl-tRNA(Glu) + Diphosphate + AMP (R05578, EC 6.1.1.17). Catalysed by glutamyl-tRNA synthetase: gltX (MU0083_002513).
- L-Serine => L-Seryl-tRNA(Sec). ATP + L-Serine + tRNA(Sec) <=> AMP + Diphosphate + L-Seryl-tRNA(Sec) (R08218, EC 6.1.1.11). Catalysed by seryl-tRNA synthetase: serS.

## Other genes on the map
- MU0083_001279: tRNA-Pro [K14232]
